EMBL GEMs Nitrospira defluvii: Oxidative Phosphorylation
Organism: Nitrospira defluvii
10 reactions and 12 genes.
The model file names no subsystems; reactions are grouped by the subsystem or pathway that their identifiers have in BiGG, VMH, KEGG or MetaCyc, so a group may be only a fragment of its pathway.

1. Calcium transport via ABC system, EC 3.6.3.8
   ATP [cytosol] + H2O [cytosol] + Calcium [extracellular space] => ADP [cytosol] + Calcium [cytosol] + H+ [cytosol] + Phosphate [cytosol]
   Genes: WP_013250243.1

2. NADH dehydrogenase (menaquinone-8 & 0 protons)
   H+ + Menaquinone 8 + NADH => Menaquinol 8 + NAD+  (cytosol)
   Genes: WP_013246644.1 or WP_013249769.1

3. NADH dehydrogenase (ubiquinone-8 )
   H+ + NADH + Ubiquinone-8 => NAD+ + Ubiquinol-8  (cytosol)
   Genes: WP_013246644.1 or WP_013246834.1

4. NADPH Quinone Reductase (Ubiquinone-8)
   H+ + NADPH + Ubiquinone-8 => NADP+ + Ubiquinol-8  (cytosol)
   Genes: WP_013249302.1

5. NADPH Quinone Reductase (Menaquinone-8)
   H+ + Menaquinone 8 + NADPH => Menaquinol 8 + NADP+  (cytosol)
   Genes: WP_013249769.1

6. NAD transhydrogenase, EC 1.6.1.3
   NAD+ + NADPH => NADH + NADP+  (cytosol)
   Genes: WP_013247784.1

7. QRr
   H+ + NADPH + Ubiquinone => NADP+ + Ubiquinol  (cytosol)
   Genes: WP_013249302.1

8. Thioredoxin reductase (NADPH), EC 1.8.1.9
   H+ + NADPH + Oxidized thioredoxin => NADP+ + Reduced thioredoxin  (cytosol)
   Genes: WP_013247442.1 or WP_013247712.1 or WP_013248739.1 or WP_013250370.1 or WP_085951623.1 or (WP_013247442.1 and WP_013247712.1) or (WP_013247712.1 and WP_013248141.1)

9. Dimethyl sulfoxide reductase (Demethylmenaquinol 8)
   2-Demethylmenaquinol 8 [cytosol] + Dimethyl sulfoxide [extracellular space] => 2-Demethylmenaquinone 8 [cytosol] + Dimethyl sulfide [extracellular space] + H2O [extracellular space]

10. NADH dehydrogenase (demethylmenaquinone-8 & 0 protons)
   2-Demethylmenaquinone 8 + H+ + NADH => 2-Demethylmenaquinol 8 + NAD+  (cytosol)
   Genes: WP_013246644.1

Genes: WP_013250243.1, WP_013246644.1, WP_013249769.1, WP_013246834.1, WP_013249302.1, WP_013247784.1, WP_013247442.1, WP_013247712.1, WP_013248739.1, WP_013250370.1, WP_085951623.1, WP_013248141.1